Organism: Rubrivirga marina. Proteins placed by automatic annotation (unreviewed entries).

Sub-pathway: phosphatidylethanolamine from CDP-diacylglycerol
Step 2 of 2: phosphatidylserine decarboxylase (EC 4.1.1.65). Genes: psd (BSZ37_04305, A0A271IWX2)
  a 1,2-diacyl-sn-glycero-3-phospho-L-serine + H(+) = a 1,2-diacyl-sn-glycero-3-phosphoethanolamine + CO2 [RHEA:20828]

Pathway: phosphatidylethanolamine biosynthesis (phospholipid metabolism) in Rubrivirga marina.
